Coenzyme F0 biosynthesis in Streptomyces mangrovisoli

Class: Cofactor biosynthesis. Proteins placed by automatic annotation (unreviewed entries).

Member: 5-amino-6-(D-ribitylamino)uracil--L-tyrosine 4-hydroxyphenyl transferase (EC 2.5.1.147); 7,8-didemethyl-8-hydroxy-5-deazariboflavin synthase (EC 4.3.1.32). Genes: fbiC (WN71_000595, A0A1J4P559)
  5-amino-6-(D-ribitylamino)uracil + L-tyrosine + S-adenosyl-L-methionine = 5-amino-5-(4-hydroxybenzyl)-6-(D-ribitylimino)-5,6-dihydrouracil + 2-iminoacetate + 5'-deoxyadenosine + L-methionine + H(+) [RHEA:55200]
  5-amino-5-(4-hydroxybenzyl)-6-(D-ribitylimino)-5,6-dihydrouracil + S-adenosyl-L-methionine = 7,8-didemethyl-8-hydroxy-5-deazariboflavin + 5'-deoxyadenosine + L-methionine + NH4(+) + H(+) [RHEA:55204]
